Sulfate assimilation in Aspergillus versicolor CBS 583.65

Class: Sulfur metabolism. Proteins placed by automatic annotation (unreviewed entries).

Member: sulfate adenylyltransferase (EC 2.7.7.4); adenylyl-sulfate kinase (EC 2.7.1.25). Genes: MET3 (ASPVEDRAFT_51770, A0A1L9PGH3)
  sulfate + ATP + H(+) = adenosine 5'-phosphosulfate + diphosphate [RHEA:18133]
  adenosine 5'-phosphosulfate + ATP = 3'-phosphoadenylyl sulfate + ADP + H(+) [RHEA:24152]
